Virion - Hepatitis viruses - Cercospora beticola
KEGG pathway cbet03272
Organism: Cercospora beticola (Eukaryotes > Fungi > Ascomycetes > Dothideomycetes)
The steps and any description are KEGG's general ones. This genome's genes are matched to them by orthology.
Class: Genetic Information Processing > Information processing in viruses

[Genes]
- CB0940_10647: putative dipeptidyl peptidase 4 [K01278; EC 3.4.14.5]
- CB0940_04925: pH-response regulator protein palA/RIM20 [K12200]
- CB0940_10780: IST1 [K19476]
- CB0940_06204: Vacuolar protein-sorting-associated protein 46 [K12197]
- CB0940_11882: Vacuolar-sorting protein SNF7 [K12194]
- CB0940_06870: hypotheticalsprotein [K15053]
- CB0940_05676: Vacuolar protein sorting-associated protein 4 [K12196]
